N(7)-methylguanine-tRNA biosynthesis in Paenibacillus terrae

Class: tRNA modification. Proteins placed by automatic annotation (unreviewed entries).

Member: tRNA (guanine(46)-N(7))-methyltransferase (EC 2.1.1.33). Genes: trmB (QD47_13775, A0A0D7X1C5)
  guanosine(46) in tRNA + S-adenosyl-L-methionine = N(7)-methylguanosine(46) in tRNA + S-adenosyl-L-homocysteine [RHEA:42708]
